L-threonine biosynthesis in Streptomyces cupreus

Class: Amino-acid biosynthesis. Proteins placed by automatic annotation (unreviewed entries).

Sub-pathway: L-threonine from L-aspartate
Step 1 of 5: aspartate kinase (EC 2.7.2.4). Genes: H4N64_18525 (A0A7X1M9S4)
  L-aspartate + ATP = 4-phospho-L-aspartate + ADP [RHEA:23776]
Step 2 of 5: aspartate-semialdehyde dehydrogenase (EC 1.2.1.11). Genes: asd (H4N64_05125, A0A7X1IYS3), asd (H4N64_18520, A0A7X1MAB8)
  L-aspartate 4-semialdehyde + phosphate + NADP(+) = 4-phospho-L-aspartate + NADPH + H(+) [RHEA:24284]
Step 3 of 5: homoserine dehydrogenase (EC 1.1.1.3). Genes: H4N64_26790 (A0A7X1MBS7)
  L-homoserine + NAD(+) = L-aspartate 4-semialdehyde + NADH + H(+) [RHEA:15757]
  L-homoserine + NADP(+) = L-aspartate 4-semialdehyde + NADPH + H(+) [RHEA:15761]
Step 4 of 5: homoserine kinase (EC 2.7.1.39). Genes: thrB (H4N64_26780, A0A7X1MBR1)
  L-homoserine + ATP = O-phospho-L-homoserine + ADP + H(+) [RHEA:13985]
Step 5 of 5: threonine synthase (EC 4.2.3.1). Genes: H4N64_26785 (A0A7X1MBE8)
  O-phospho-L-homoserine + H2O = L-threonine + phosphate [RHEA:10840]
